Phosphatidylglycerol biosynthesis in Letharia columbiana

Class: Phospholipid metabolism. Proteins placed by automatic annotation (unreviewed entries).

Sub-pathway: phosphatidylglycerol from CDP-diacylglycerol
Step 1 of 2: CDP-diacylglycerol--glycerol-3-phosphate 1-phosphatidyltransferase (EC 2.7.8.5). Genes: HO173_000416 (A0A8H6LAP5)
  a CDP-1,2-diacyl-sn-glycerol + sn-glycerol 3-phosphate = a 1,2-diacyl-sn-glycero-3-phospho-(1'-sn-glycero-3'-phosphate) + CMP + H(+) [RHEA:12593]
